MapMan bin: Protein translocation > mitochondrion > outer mitochondrion membrane SAM insertion system > component SAM/Tob55
Species: Setaria italica
Database: MapMan bin assignment (PLAZA 5.0)
Identifier: 23.2.2.1
Parent bin: Protein translocation > mitochondrion > outer mitochondrion membrane SAM insertion system

Genes assigned to this bin (5):
Seita.7G332200, Seita.7G332100, Seita.3G209300, Seita.5G367500, Seita.8G019700
